Organism: Glaciibacter psychrotolerans. Proteins placed by automatic annotation (unreviewed entries).

Member: phosphatidylglycerol--prolipoprotein diacylglyceryl transferase (EC 2.5.1.145). Genes: lgt (HNR05_000920, A0A7Z0J5Q4)
  L-cysteinyl-[prolipoprotein] + a 1,2-diacyl-sn-glycero-3-phospho-(1'-sn-glycerol) = an S-1,2-diacyl-sn-glyceryl-L-cysteinyl-[prolipoprotein] + sn-glycerol 1-phosphate + H(+) [RHEA:56712]

Pathway: lipoprotein biosynthesis (diacylglyceryl transfer) (protein modification) in Glaciibacter psychrotolerans.
